Glycolysis in Taeniopygia guttata

Class: Carbohydrate degradation. Proteins placed by automatic annotation (unreviewed entries).

Sub-pathway: D-glyceraldehyde 3-phosphate and glycerone phosphate from D-glucose
Step 1 of 4: hexokinase (EC 2.7.1.1); glucokinase (EC 2.7.1.2). Genes: LOC100226456 (H0Z0M7)
  D-glucose + ATP = D-glucose 6-phosphate + ADP + H(+) [RHEA:17825]
  a D-hexose + ATP = a D-hexose 6-phosphate + ADP + H(+) [RHEA:22740]
Step 1 of 4: hexokinase (EC 2.7.1.1); glucokinase (EC 2.7.1.2). Genes: LOC100226456 (H0Z0F8), LOC101233732 (A0A674GRQ8)
  D-glucose + ATP = D-glucose 6-phosphate + ADP + H(+) [RHEA:17825]
  a D-hexose + ATP = a D-hexose 6-phosphate + ADP + H(+) [RHEA:22740]
  D-fructose + ATP = D-fructose 6-phosphate + ADP + H(+) [RHEA:16125]
Step 1 of 4: hexokinase (EC 2.7.1.1); glucokinase (EC 2.7.1.2); mannokinase (EC 2.7.1.7). Genes: GCK (H0YZB2)
  D-glucose + ATP = D-glucose 6-phosphate + ADP + H(+) [RHEA:17825]
  a D-hexose + ATP = a D-hexose 6-phosphate + ADP + H(+) [RHEA:22740]
  D-fructose + ATP = D-fructose 6-phosphate + ADP + H(+) [RHEA:16125]
  D-mannose + ATP = D-mannose 6-phosphate + ADP + H(+) [RHEA:11028]
Step 2 of 4: glucose-6-phosphate isomerase (EC 5.3.1.9). Genes: GPI (H0ZH17)
  alpha-D-glucose 6-phosphate = beta-D-fructose 6-phosphate [RHEA:11816]
Step 3 of 4: 6-phosphofructokinase (EC 2.7.1.11). Genes: PFKP (H0YRJ9), ENSTGUG00000003546.2 (H0YZD9), PFKL (H0Z8R2), ENSTGUG00000024525.1 (A0A674GT93)
  beta-D-fructose 6-phosphate + ATP = beta-D-fructose 1,6-bisphosphate + ADP + H(+) [RHEA:16109]
Step 4 of 4: fructose-bisphosphate aldolase (EC 4.1.2.13). Genes: LOC100227328 (H0YQW0), ENSTGUG00000027516.1 (A0A674GW18), ALDOC (A0A674H108)
  beta-D-fructose 1,6-bisphosphate = D-glyceraldehyde 3-phosphate + dihydroxyacetone phosphate [RHEA:14729]

Sub-pathway: D-glyceraldehyde 3-phosphate from glycerone phosphate
Step 1 of 1: triose-phosphate isomerase (EC 5.3.1.1); methylglyoxal synthase (EC 4.2.3.3). Genes: B5G2F0, B5G2F2, B5KFL8
  D-glyceraldehyde 3-phosphate = dihydroxyacetone phosphate [RHEA:18585]
  dihydroxyacetone phosphate = methylglyoxal + phosphate [RHEA:17937]

Sub-pathway: pyruvate from D-glyceraldehyde 3-phosphate
Step 1 of 5: glyceraldehyde-3-phosphate dehydrogenase (phosphorylating) (EC 1.2.1.12); glyceraldehyde-3-phosphate dehydrogenase (NAD(P)(+)) (phosphorylating) (EC 1.2.1.59). Genes: GAPDH (H0ZSY4)
  D-glyceraldehyde 3-phosphate + phosphate + NAD(+) = (2R)-3-phospho-glyceroyl phosphate + NADH + H(+) [RHEA:10300]
  S-nitroso-L-cysteinyl-[GAPDH] + L-cysteinyl-[protein] = L-cysteinyl-[GAPDH] + S-nitroso-L-cysteinyl-[protein] [RHEA:66684]
Step 2 of 5: phosphoglycerate kinase (EC 2.7.2.3). Genes: PGK1 (H0Z6P7)
  (2R)-3-phosphoglycerate + ATP = (2R)-3-phospho-glyceroyl phosphate + ADP [RHEA:14801]
Step 4 of 5: phosphopyruvate hydratase (EC 4.2.1.11). Genes: ENO1 (H0Z098), ENSTGUG00000011042.2 (H0ZLB1)
  (2R)-2-phosphoglycerate = phosphoenolpyruvate + H2O [RHEA:10164]
Step 5 of 5: pyruvate kinase (EC 2.7.1.40). Genes: PKM (H0Z1U5)
  pyruvate + ATP = phosphoenolpyruvate + ADP + H(+) [RHEA:18157]

Not placed at a step:
Other members. Genes: ENO2 (H0ZSU0), TPI1 (A0A674HGQ6), ENSTGUG00000022787.1 (A0A674HHY9)
